# Toluene degradation - Leeuwenhoekiella palythoae
KEGG pathway lpal00623
Organism: Leeuwenhoekiella palythoae (Prokaryotes > Bacteria > Bacteroidota > Leeuwenhoekiella)
Projected from a reference pathway through KEGG orthologs, so not all of it need apply to this organism.
Only part of this genome's gene assignments is listed here.
Class: Metabolism > Xenobiotics biodegradation and metabolism

[Reactions]
* 3-Chloro-2-methyldienelactone => 3-Chloro-2-methylmaleylacetate. 3-Chloro-2-methyldienelactone + H2O <=> 3-Chloro-2-methylmaleylacetate (R09220, EC 3.1.1.45). Catalysed by carboxymethylenebutenolidase: LDL79_09990.
* 2-Chloro-5-methyl-cis-dienelactone => 2-Chloro-5-methylmaleylacetate. 2-Chloro-5-methyl-cis-dienelactone + H2O <=> 2-Chloro-5-methylmaleylacetate (R09222, EC 3.1.1.45). Catalysed by carboxymethylenebutenolidase: LDL79_09990.
